EMBL GEMs Carnobacterium funditum DSM 5970 pf3: Glycerolipid metabolism
Organism: Carnobacterium funditum DSM 5970 pf3
4 reactions and 7 genes.
The model file names no subsystems; reactions are grouped by the subsystem or pathway that their identifiers have in BiGG, VMH, KEGG or MetaCyc, so a group may be only a fragment of its pathway.

1. Alcohol dehydrogenase  glycerol  NADP (ALCD19y), EC 1.1.1.72
   D-Glyceraldehyde + H+ + NADPH → Glycerol + NADP+  (cytosol)
   Genes: WP_034552286.1

2. Glycerol dehydratase (GLYCDH), EC 4.2.1.30
   Glycerol → H2O + 3-Hydroxypropanal  (cytosol)
   Genes: WP_034551014.1 and WP_034551016.1 and WP_034551018.1

3. Dihydroxyacetone kinase (DHAK), EC 2.7.1.29
   ATP + Dihydroxyacetone → ADP + Dihydroxyacetone phosphate + H+  (cytosol)
   Genes: WP_034551022.1 or WP_034551114.1

4. D-Glyceraldehyde dehydrogenase (GLYALDDr), EC 1.2.1.3
   D-Glyceraldehyde + H2O + NAD+ → (R)-Glycerate + 2 H+ + NADH  (cytosol)
   Genes: WP_034551817.1